RNA polymerase - Chelatococcus sp. CO-6
KEGG pathway chel03020
Organism: Chelatococcus sp. CO-6 (Prokaryotes > Bacteria > Alphaproteobacteria > Chelatococcus)
Derived from the reference map by orthology, which does not show that the pathway is active here.
Class: Genetic Information Processing > Transcription

[Genes]
* AL346_00600: DNA-directed RNA polymerase subunit beta [K03043; EC 2.7.7.6]
* AL346_00595: DNA-directed RNA polymerase subunit beta' [K03046; EC 2.7.7.6]
* AL346_00445: DNA-directed RNA polymerase subunit alpha [K03040; EC 2.7.7.6]
* AL346_14935: DNA-directed RNA polymerase subunit omega [K03060; EC 2.7.7.6]
